EMBL GEMs Deinococcus marmoris DSM 12784: Membrane bioenergetics
Organism: Deinococcus marmoris DSM 12784
3 reactions and 2 genes.
The model file names no subsystems; reactions are grouped by the subsystem or pathway that their identifiers have in BiGG, VMH, KEGG or MetaCyc, so a group may be only a fragment of its pathway.

1. FMN reductase  NADPH dependent
   FMN + H+ + NADPH => NADP+ + Flavin mononucleotide reduced  (cytosol)
   Genes: WP_051655580.1

2. Menauinol oxidase  72 protons
   4 H+ [cytosol] + 0.5 O2 [cytosol] + Menaquinol 7 [cytosol] => H2O [cytosol] + 4 H+ [extracellular space] + Menaquinone 7 [cytosol]

3. NADH dehydrogenase  Menaquinone 7  no proton
   H+ + NADH + Menaquinone 7 => NAD+ + Menaquinol 7  (cytosol)
   Genes: WP_029481060.1